Caffeine metabolism - Neodiprion pinetum (white pine sawfly)
KEGG pathway npt00232
Organism: Neodiprion pinetum (white pine sawfly) (Eukaryotes > Animals > Insects > Hymenoptera)
Derived from the reference map by orthology, which does not show that the pathway is active here.
Class: Metabolism > Biosynthesis of other secondary metabolites

Reactions
* 1-Methylxanthine => 1-Methyluric acid. 1-Methylxanthine + H2O + Oxygen <=> 1-Methyluric acid + Hydrogen peroxide (R07942, EC 1.17.3.2). Catalysed by xanthine dehydrogenase/oxidase: ry (124213889), 124219609.
* 1,3,7-Trimethyluric acid => 3,6,8-Trimethylallantoin. 1,3,7-Trimethyluric acid + Oxygen + 2 H2O <=> 3,6,8-Trimethylallantoin + CO2 + Hydrogen peroxide (R07981, EC 1.7.3.3). Catalysed by urate oxidase: 124211437.
* 1,7-Dimethylxanthine => 1,7-Dimethyluric acid. 1,7-Dimethylxanthine + Oxygen + H2O <=> 1,7-Dimethyluric acid + Hydrogen peroxide (R07977, EC 1.17.3.2). Catalysed by xanthine dehydrogenase/oxidase: ry, 124219609.
* Theobromine => 3,7-Dimethyluric acid. Theobromine + H2O + Oxygen <=> 3,7-Dimethyluric acid + Hydrogen peroxide (R07978, EC 1.17.3.2). Catalysed by xanthine dehydrogenase/oxidase: ry, 124219609.
* 7-Methylxanthine => 7-Methyluric acid. 7-Methylxanthine + Oxygen + H2O <=> 7-Methyluric acid + Hydrogen peroxide (R07979, EC 1.17.3.2). Catalysed by xanthine dehydrogenase/oxidase: ry, 124219609.
